Valine, leucine, and isoleucine metabolism in Lactobacillus nasuensis JCM 17158
Subsystem of EMBL GEMs Lactobacillus nasuensis JCM 17158, a genome-scale metabolic model of Lactobacillus nasuensis JCM 17158. It holds 8 reactions and 2 genes.
The model file names no subsystems; reactions are grouped by the subsystem or pathway that their identifiers have in BiGG, VMH, KEGG or MetaCyc, so a group may be only a fragment of its pathway.

1. Acetolactate synthase, EC 2.2.1.6
   H+ + 2 Pyruvate → (S)-2-Acetolactate + CO2  (cytosol)
   Genes: WP_056950936.1

2. Isoleucine transaminase, EC 2.6.1.42
   2-Oxoglutarate + L-Isoleucine ⇌ (S)-3-Methyl-2-oxopentanoate + L-Glutamate  (cytosol)
   Genes: WP_082603353.1

3. Leucine transaminase, EC 2.6.1.67
   2-Oxoglutarate + L-Leucine ⇌ 4-Methyl-2-oxopentanoate + L-Glutamate  (cytosol)
   Genes: WP_082603353.1

4. Valine transaminase, EC 2.6.1.6
   2-Oxoglutarate + L-Valine ⇌ 3-Methyl-2-oxobutanoate + L-Glutamate  (cytosol)
   Genes: WP_082603353.1

5. L-threonine deaminase, EC 4.3.1.19
   L-Threonine → 2-Oxobutanoate + Ammonium  (cytosol)

6. 2-aceto-2-hydroxybutanoate synthase, EC 2.2.1.6
   2-Oxobutanoate + H+ + Pyruvate → (S)-2-Aceto-2-hydroxybutanoate + CO2  (cytosol)
   Genes: WP_056950936.1

7. Ketol-acid reductoisomerase (2-Acetolactate), EC 1.1.1.86
   (S)-2-Aceto-2-hydroxybutanoate + H+ + NADPH ⇌ (R)-2,3-Dihydroxy-3-methylpentanoate + NADP+  (cytosol)

8. Dihydroxy-acid dehydratase (2,3-dihydroxy-3-methylpentanoate), EC 4.2.1.9
   (R)-2,3-Dihydroxy-3-methylpentanoate → (S)-3-Methyl-2-oxopentanoate + H2O  (cytosol)